L-histidine degradation into L-glutamate in Actinoplanes friuliensis DSM 7358

Class: Amino-acid degradation. Proteins placed by automatic annotation (unreviewed entries).

Sub-pathway: N-formimidoyl-L-glutamate from L-histidine
Step 1 of 3: histidine ammonia-lyase (EC 4.3.1.3). Genes: AFR_06405 (U5VV54)
  L-histidine = trans-urocanate + NH4(+) [RHEA:21232]
Step 2 of 3: urocanate hydratase (EC 4.2.1.49). Genes: hutU (AFR_06425, U5VRW8)
  4-imidazolone-5-propanoate = trans-urocanate + H2O [RHEA:13101]
Step 3 of 3: imidazolonepropionase (EC 3.5.2.7). Genes: hutI (AFR_06410, U5VVC7)
  4-imidazolone-5-propanoate + H2O = N-formimidoyl-L-glutamate [RHEA:23660]
